AMP biosynthesis via de novo pathway in Roseateles saccharophilus

Class: Purine metabolism. Proteins placed by automatic annotation (unreviewed entries).

Sub-pathway: AMP from IMP
Step 1 of 2: adenylosuccinate synthase (EC 6.3.4.4). Genes: purA (EV671_102535, A0A4R3ULL8)
  IMP + L-aspartate + GTP = N(6)-(1,2-dicarboxyethyl)-AMP + GDP + phosphate + 2 H(+) [RHEA:15753]
Step 2 of 2: adenylosuccinate lyase (EC 4.3.2.2). Genes: EV671_100131 (A0A4R3VFT3)
  N(6)-(1,2-dicarboxyethyl)-AMP = fumarate + AMP [RHEA:16853]
  (2S)-2-[5-amino-1-(5-phospho-beta-D-ribosyl)imidazole-4-carboxamido]succinate = 5-amino-1-(5-phospho-beta-D-ribosyl)imidazole-4-carboxamide + fumarate [RHEA:23920]
